Organism: Pseudonaja textilis. Proteins placed by automatic annotation (unreviewed entries).

Member: NAD(P)H oxidase (H2O2-forming) (EC 1.6.3.1). Genes: DUOX2 (A0A670Z5A8)
  NADPH + O2 + H(+) = H2O2 + NADP(+) [RHEA:11260]
  NADH + O2 + H(+) = H2O2 + NAD(+) [RHEA:11264]
Member: NAD(P)H oxidase (H2O2-forming) (EC 1.6.3.1). Genes: DUOX2 (A0A670ZBK2)
  NADH + O2 + H(+) = H2O2 + NAD(+) [RHEA:11264]
  NADPH + O2 + H(+) = H2O2 + NADP(+) [RHEA:11260]

Pathway: thyroid hormone biosynthesis (hormone biosynthesis) in Pseudonaja textilis.
